Glycosphingolipid biosynthesis - ganglio series - Pichia kudriavzevii
KEGG pathway pkz00604
Organism: Pichia kudriavzevii (Eukaryotes > Fungi > Ascomycetes > Pichiomycetes)
Genes are placed on KEGG's reference pathway by orthology. The organism may not use every step.
Class: Metabolism > Glycan biosynthesis and metabolism

Genes
- C5L36_0A02470: uncharacterized protein [K03372; EC 2.3.1.-]
